# Carbon fixation in photosynthetic organisms - Xiamenia xianingshaonis
KEGG pathway ebz00710
Organism: Xiamenia xianingshaonis (Prokaryotes > Bacteria > Actinomycetota > Xiamenia)
Derived from the reference map by orthology, which does not show that the pathway is active here.
Class: Metabolism > Energy metabolism

Reductive pentose phosphate cycle (Calvin cycle) (module M00165, partly present)
Step 1: CO2 + D-Ribulose 1,5-bisphosphate => 3-Phospho-D-glycerate. Reaction R00024. No gene is listed for this step.
Step 2: 3-Phospho-D-glycerate => 3-Phospho-D-glyceroyl phosphate. ATP + 3-Phospho-D-glycerate <=> ADP + 3-Phospho-D-glyceroyl phosphate (R01512, EC 2.7.2.3). Catalysed by phosphoglycerate kinase: J7S26_02405.
Step 3: 3-Phospho-D-glyceroyl phosphate => D-Glyceraldehyde 3-phosphate. D-Glyceraldehyde 3-phosphate + Orthophosphate + NAD+ <=> 3-Phospho-D-glyceroyl phosphate + NADH + H+ (R01061, EC 1.2.1.12). Catalysed by glyceraldehyde 3-phosphate dehydrogenase (phosphorylating): gap (J7S26_02400).
Step 4: D-Glyceraldehyde 3-phosphate <=> Glycerone phosphate (R01015, EC 5.3.1.1). Catalysed by triosephosphate isomerase (TIM): J7S26_02410.
Step 5: D-Glyceraldehyde 3-phosphate + Glycerone phosphate => D-Fructose 1,6-bisphosphate. Reaction R01068. No gene is listed for this step.
Step 6: D-Fructose 1,6-bisphosphate => D-Fructose 6-phosphate. D-Fructose 1,6-bisphosphate + H2O <=> D-Fructose 6-phosphate + Orthophosphate (R00762, EC 3.1.3.11). Catalysed by fructose-1,6-bisphosphatase III: J7S26_03260.
Step 7: D-Fructose 6-phosphate + D-Glyceraldehyde 3-phosphate <=> D-Erythrose 4-phosphate + D-Xylulose 5-phosphate (R01067, EC 2.2.1.1). Catalysed by transketolase: J7S26_05175, J7S26_05180.
Step 8: D-Erythrose 4-phosphate + Glycerone phosphate => Sedoheptulose 1,7-bisphosphate. Reaction R01829. No gene is listed for this step.
Step 9: From the product of step 7: D-Erythrose 4-phosphate + D-Fructose 6-phosphate => Sedoheptulose 7-phosphate + D-Glyceraldehyde 3-phosphate. Sedoheptulose 7-phosphate + D-Glyceraldehyde 3-phosphate <=> D-Erythrose 4-phosphate + D-Fructose 6-phosphate (R08575, EC 2.2.1.2). Catalysed by transaldolase: J7S26_02100.
Step 10: From the product of step 8: Sedoheptulose 1,7-bisphosphate => Sedoheptulose 7-phosphate. Reaction R01845. No gene is listed for this step.
Step 11: Sedoheptulose 7-phosphate + D-Glyceraldehyde 3-phosphate <=> D-Ribose 5-phosphate + D-Xylulose 5-phosphate (R01641, EC 2.2.1.1). Catalysed by transketolase: J7S26_05175, J7S26_05180.
Step 12: D-Ribose 5-phosphate <=> D-Ribulose 5-phosphate (R01056, EC 5.3.1.6). Catalysed by ribose 5-phosphate isomerase B: rpiB (J7S26_01650).
Step 13: From the product of step 11: D-Xylulose 5-phosphate => D-Ribulose 5-phosphate. D-Ribulose 5-phosphate <=> D-Xylulose 5-phosphate (R01529, EC 5.1.3.1). Catalysed by ribulose-phosphate 3-epimerase: rpe (J7S26_02875).
Step 14: D-Ribulose 5-phosphate => D-Ribulose 1,5-bisphosphate. Reaction R01523. No gene is listed for this step.

Further reactions
- Pyruvate => Phosphoenolpyruvate. ATP + Pyruvate + Orthophosphate <=> AMP + Phosphoenolpyruvate + Diphosphate (R00206, EC 2.7.9.1). Catalysed by pyruvate, orthophosphate dikinase: J7S26_04600.
- Oxaloacetate => Phosphoenolpyruvate. ATP + Oxaloacetate <=> ADP + Phosphoenolpyruvate + CO2 (R00341, EC 4.1.1.49). Catalysed by phosphoenolpyruvate carboxykinase (ATP): pckA (J7S26_07415).
